Coenzyme F0 biosynthesis in Micromonospora yangpuensis

Class: Cofactor biosynthesis. Proteins placed by automatic annotation (unreviewed entries).

Member: 5-amino-6-(D-ribitylamino)uracil--L-tyrosine 4-hydroxyphenyl transferase (EC 2.5.1.147); 7,8-didemethyl-8-hydroxy-5-deazariboflavin synthase (EC 4.3.1.32). Genes: GA0070617_1334 (A0A1C6U7J0)
  5-amino-6-(D-ribitylamino)uracil + L-tyrosine + S-adenosyl-L-methionine = 5-amino-5-(4-hydroxybenzyl)-6-(D-ribitylimino)-5,6-dihydrouracil + 2-iminoacetate + 5'-deoxyadenosine + L-methionine + H(+) [RHEA:55200]
  5-amino-5-(4-hydroxybenzyl)-6-(D-ribitylimino)-5,6-dihydrouracil + S-adenosyl-L-methionine = 7,8-didemethyl-8-hydroxy-5-deazariboflavin + 5'-deoxyadenosine + L-methionine + NH4(+) + H(+) [RHEA:55204]
